# A6K9A5
Organism: Rattus norvegicus (translated from human by orthology)
Identifier: A6K9A5

Regulation collected from pathway and interaction resources:
1. Cdk1 (Cyclin-dependent kinase 1) activates A6K9A5 [HPRD, PhosphoSite, SIGNOR, iPTMnet, phosphoELM; PMID 17310276]
2. E2f4 regulates transcription of A6K9A5 [HTRIdb; PMID 17531812]